One subsystem of AGORA2 Klebsiella oxytoca MGH88, a genome-scale metabolic model of Klebsiella oxytoca MGH88, version 2.01: 4 reactions and 2 genes.
Reactions are grouped by the subsystem they have in other AGORA2 strains.

reaction | equation | compartment | EC | gene rule | PMID
salicylate,NADH:oxygen oxidoreductase | 4-Hydroxymethylsalicylate + 2 proton + Nicotinamide adenine dinucleotide - reduced + O2 -> 4-Hydroxymethylcatechol + Carbon dioxide + Water + Nicotinamide adenine dinucleotide | cytoplasm | 1.14.13.1 | Klebsiella_oxytoca_MGH88__.RAST.CDS.3853 | -
salicylate,NADH:oxygen oxidoreductase | 2 proton + m-Cresotic acid + Nicotinamide adenine dinucleotide - reduced + O2 -> 4-Methylcatechol + Carbon dioxide + Water + Nicotinamide adenine dinucleotide | cytoplasm | 1.14.13.1 | Klebsiella_oxytoca_MGH88__.RAST.CDS.3853 | -
Acetyl-CoA:acetoacetyl-CoA transferase, alpha subunit (EC 2.8.3.8) | Naphthyl-2-methyl-succinic acid + Succinyl-CoA <-> Naphthyl-2-methyl-succinyl-CoA + Succinate | cytoplasm | 2.8.3.- | unknown gene and Klebsiella_oxytoca_MGH88__.RAST.CDS.794 | -
salicylate,NADH:oxygen oxidoreductase | 3-Methylsalicylate + 2 proton + Nicotinamide adenine dinucleotide - reduced + O2 -> 3-Methylcatechol + Carbon dioxide + Water + Nicotinamide adenine dinucleotide | cytoplasm | 1.14.13.1 | Klebsiella_oxytoca_MGH88__.RAST.CDS.3853 | -

Genes: Klebsiella_oxytoca_MGH88__.RAST.CDS.3853, Klebsiella_oxytoca_MGH88__.RAST.CDS.794

Subsystem: Naphthalene degradation